D-ribose degradation in Roseateles saccharophilus

Class: Carbohydrate metabolism. Proteins placed by automatic annotation (unreviewed entries).

Sub-pathway: D-ribose 5-phosphate from beta-D-ribopyranose
Step 2 of 2: ribokinase (EC 2.7.1.15). Genes: rbsK (EV671_1002140, A0A4R3VJ78)
  D-ribose + ATP = D-ribose 5-phosphate + ADP + H(+) [RHEA:13697]
